Isopentenyl diphosphate biosynthesis via DXP pathway in Flavisolibacter ginsengisoli DSM 18119

Class: Isoprenoid biosynthesis. Proteins placed by automatic annotation (unreviewed entries).

Sub-pathway: isopentenyl diphosphate from 1-deoxy-D-xylulose 5-phosphate
Step 1 of 6: 1-deoxy-D-xylulose-5-phosphate reductoisomerase (EC 1.1.1.267). Genes: dxr (SAMN02745131_00485, A0A1M4U169)
  2-C-methyl-D-erythritol 4-phosphate + NADP(+) = 1-deoxy-D-xylulose 5-phosphate + NADPH + H(+) [RHEA:13717]
Step 2 of 6: 2-C-methyl-D-erythritol 4-phosphate cytidylyltransferase (EC 2.7.7.60). Genes: ispD (SAMN02745131_03359, A0A1M5DVU9)
  2-C-methyl-D-erythritol 4-phosphate + CTP + H(+) = 4-CDP-2-C-methyl-D-erythritol + diphosphate [RHEA:13429]
Step 3 of 6: 4-(cytidine 5'-diphospho)-2-C-methyl-D-erythritol kinase (EC 2.7.1.148). Genes: ispE (SAMN02745131_02730, A0A1M5BYA3)
  4-CDP-2-C-methyl-D-erythritol + ATP = 4-CDP-2-C-methyl-D-erythritol 2-phosphate + ADP + H(+) [RHEA:18437]
Step 4 of 6: 2-C-methyl-D-erythritol 2,4-cyclodiphosphate synthase (EC 4.6.1.12). Genes: ispF (SAMN02745131_02397, A0A1M5AXY8)
  4-CDP-2-C-methyl-D-erythritol 2-phosphate = 2-C-methyl-D-erythritol 2,4-cyclic diphosphate + CMP [RHEA:23864]
Step 5 of 6: (E)-4-hydroxy-3-methylbut-2-enyl-diphosphate synthase (flavodoxin) (EC 1.17.7.3); (E)-4-hydroxy-3-methylbut-2-enyl-diphosphate synthase (ferredoxin) (EC 1.17.7.1). Genes: ispG (SAMN02745131_04023, A0A1M5G289)
  (2E)-4-hydroxy-3-methylbut-2-enyl diphosphate + oxidized [flavodoxin] + H2O + 2 H(+) = 2-C-methyl-D-erythritol 2,4-cyclic diphosphate + reduced [flavodoxin] [RHEA:43604]
  (2E)-4-hydroxy-3-methylbut-2-enyl diphosphate + 2 oxidized [2Fe-2S]-[ferredoxin] + H2O = 2-C-methyl-D-erythritol 2,4-cyclic diphosphate + 2 reduced [2Fe-2S]-[ferredoxin] + H(+) [RHEA:26119]
